Organism: Sphingomonas parapaucimobilis NBRC 15100. Proteins placed by automatic annotation (unreviewed entries).

Sub-pathway: phosphatidylethanolamine from CDP-diacylglycerol
Step 2 of 2: phosphatidylserine decarboxylase (EC 4.1.1.65). Genes: psd (SP5_059_00040, A0A0A1W773)
  a 1,2-diacyl-sn-glycero-3-phospho-L-serine + H(+) = a 1,2-diacyl-sn-glycero-3-phosphoethanolamine + CO2 [RHEA:20828]

Not placed at a step:
Other members. Genes: psd (SP5_035_00990, A0A0A1W713)

Pathway: phosphatidylethanolamine biosynthesis (phospholipid metabolism) in Sphingomonas parapaucimobilis NBRC 15100.
